Organism: Magnetospirillum magneticum AMB-1, genome GCF_000009985.1 (Alphaproteobacteria); 2 of 3 orthologous groups of one pathway present.

- LipA, Lipoate synthase (COG0320; EC 2.8.1.8): AMB_RS11735 (WP_043744323.1, 312 aa)
- LipB, Lipoate-protein ligase B (COG0321; EC 2.3.1.181): AMB_RS03705 (WP_269446069.1, 213 aa)
Not found in this genome: LplA (COG0095)

Pathway or system: Lipoate biosynthesis.
